One subsystem of EMBL GEMs Maledivibacter halophilus M1, a genome-scale metabolic model of Maledivibacter halophilus M1: 7 reactions and 3 genes.
The model file names no subsystems; reactions are grouped by the subsystem or pathway that their identifiers have in BiGG, VMH, KEGG or MetaCyc, so a group may be only a fragment of its pathway.

- H2O + Cellobiose -> 2 D-Glucose in the extracellular space. Beta glucosidase  cellobiose (EC 3.2.1.21, 3.2.1.74), encoded by WP_079495345.1.
- H2O + Alpha Methyl D glucoside -> D-Glucose + Methanol in the extracellular space. Beta glucosidase  methyl alpha D glucoside (EC 3.2.1.21), encoded by WP_079495345.1.
- H2O + Beta Methylglucoside -> D-Glucose + Methanol in the extracellular space. Beta glucosidase (EC 3.2.1.21), encoded by WP_079495345.1.
- 2 Glyoxylate + H+ -> CO2 + 2 Hydroxy 3 oxopropanoate in the cytosol. Glyoxalate carboligase (EC 4.1.1.47), no gene assigned.
- (R)-Glycerate + Nicotinamide adenine dinucleotide <-> H+ + Nicotinamide adenine dinucleotide - reduced + 2 Hydroxy 3 oxopropanoate in the cytosol. 2 hydroxy 3 oxopropionate reductase  NAD (EC 1.1.1, 1.1.1.60), encoded by WP_079493495.1.
- ATP + D Gluconate -> 6-Phospho-D-gluconate + ADP + H+ in the cytosol. Gluconokinase (EC 2.7.1.12), no gene assigned.
- H2O + Salicin 6-phosphate -> D-Glucose 6-phosphate + 2 Hydroxymethyl phenol in the cytosol. Salicin 6 phosphate glucohydrolase (EC 3.2.1.86), encoded by WP_079490536.1.

Genes: WP_079495345.1, WP_079493495.1, WP_079490536.1

Subsystem: Carbohydrates and related molecules